# Nicotinate and nicotinamide metabolism - Megalobrama amblycephala (Wuchang bream)
KEGG pathway mamb00760
Organism: Megalobrama amblycephala (Wuchang bream) (Eukaryotes > Animals > Fishes > Cypriniformes)
The steps and any description are KEGG's general ones. This genome's genes are matched to them by orthology.
Class: Metabolism > Metabolism of cofactors and vitamins

[NAD biosynthesis, aspartate => quinolinate => NAD (module M00115, partly present)]
(1) L-Aspartate => Iminoaspartate. L-Aspartate + NAD+ <=> Iminoaspartate + NADH + H+ (R07410, EC 1.4.1.21). Catalysed by aspartate dehydrogenase: aspdh (125279479). Alternatively: L-Aspartate + NADP+ <=> Iminoaspartate + NADPH + H+ (R07407, EC 1.4.1.21). Catalysed by aspartate dehydrogenase: aspdh.
(2) Iminoaspartate => Quinolinate. Reaction R04292. No gene is listed for this step.
(3) Quinolinate => Nicotinate D-ribonucleotide. Reaction R03348. No gene is listed for this step.
(4) Nicotinate D-ribonucleotide <=> Deamino-NAD+. ATP + Nicotinate D-ribonucleotide <=> Diphosphate + Deamino-NAD+ (R03005, EC 2.7.7.1, 2.7.7.18). Catalysed by nicotinamide mononucleotide adenylyltransferase: nmnat3 (125250322), nmnat2 (125251554), 125256686, nmnat1 (125260090).
(5) Deamino-NAD+ => NAD+. ATP + Deamino-NAD+ + L-Glutamine + H2O <=> AMP + Diphosphate + NAD+ + L-Glutamate (R00257, EC 6.3.5.1). Catalysed by NAD+ synthase (glutamine-hydrolysing): nadsyn1 (125265761).

[Further reactions]
- Nicotinate D-ribonucleotide <=> Nicotinate. Nicotinate D-ribonucleotide + Diphosphate + ADP + Orthophosphate <=> Nicotinate + 5-Phospho-alpha-D-ribose 1-diphosphate + ATP + H2O + H+ (R01724, EC 6.3.4.21). Catalysed by nicotinate phosphoribosyltransferase: naprt (125278561).
- Nicotinate D-ribonucleotide => Nicotinate D-ribonucleoside. Nicotinate D-ribonucleotide + H2O <=> Nicotinate D-ribonucleoside + Orthophosphate (R03346, EC 3.1.3.5). Catalysed by 5'-nucleotidase: 125247727, 125255788, 125256846, nt5c1ab (125268978), nt5c2b (125272368), nt5c1aa (125274866), nt5c2a (125276979), 125277088, nt5c1bb (125279010); 5'-nucleotidase: nt5e (125277730), 125277735.
- Nicotinate D-ribonucleoside <=> Nicotinate. Nicotinate D-ribonucleoside + Orthophosphate <=> Nicotinate + alpha-D-Ribose 1-phosphate + H+ (R02295, EC 2.4.2.1). Catalysed by purine-nucleoside phosphorylase: pnp4b (125243131), pnp5b (125250470), pnp6 (125254750), pnp4a (125256636), pnp5a (125265356).
- Nicotinate D-ribonucleoside => Nicotinate D-ribonucleotide. Nicotinate D-ribonucleotide + ADP <=> Nicotinate D-ribonucleoside + ATP (R03347, EC 2.7.1.173). Catalysed by nicotinamide/nicotinate riboside kinase: nmrk2 (125250715), mibp2 (125254735), mibp (125263346), 125268346, 125271058.
- Deamino-NAD+ => Nicotinate D-ribonucleotide. Deamino-NAD+ + H2O <=> AMP + Nicotinate D-ribonucleotide (R03004, EC 3.6.1.22, 3.6.1.9). Catalysed by ectonucleotide pyrophosphatase/phosphodiesterase family member 1/3: 125275982, enpp1 (125278983); NAD+ diphosphatase: nudt13 (125255981), nudt12 (125279363).
- NAD+ => Nicotinamide. NAD+ + H2O <=> Nicotinamide + ADP-ribose (R00102, EC 3.2.2.6). Catalysed by NAD(+) hydrolase SARM1: sarm1 (125248537).
- Nicotinamide => 1-Methylnicotinamide. S-Adenosyl-L-methionine + Nicotinamide + H+ <=> S-Adenosyl-L-homocysteine + 1-Methylnicotinamide (R01269, EC 2.1.1.1). Catalysed by nicotinamide N-methyltransferase: zgc:64002 (125272303).
- 1-Methylnicotinamide => N1-Methyl-4-pyridone-5-carboxamide. 1-Methylnicotinamide + Oxygen + H2O <=> N1-Methyl-4-pyridone-5-carboxamide + Hydrogen peroxide + H+ (R04085, EC 1.2.3.1). Catalysed by aldehyde oxidase: aox5 (125254213), aox6 (125254220).
- 1-Methylnicotinamide => N1-Methyl-2-pyridone-5-carboxamide. 1-Methylnicotinamide + Oxygen + H2O <=> N1-Methyl-2-pyridone-5-carboxamide + Hydrogen peroxide + H+ (R08408, EC 1.2.3.1). Catalysed by aldehyde oxidase: aox5, aox6.
- NAD+ => Nicotinamide D-ribonucleotide. NAD+ + H2O <=> AMP + Nicotinamide D-ribonucleotide (R00103, EC 3.6.1.22, 3.6.1.9). Catalysed by ectonucleotide pyrophosphatase/phosphodiesterase family member 1/3: 125275982, enpp1; NAD+ diphosphatase: nudt13, nudt12.
- Nicotinamide D-ribonucleotide <=> NAD+. ATP + Nicotinamide D-ribonucleotide <=> Diphosphate + NAD+ (R00137, EC 2.7.7.1, 2.7.7.18). Catalysed by nicotinamide mononucleotide adenylyltransferase: nmnat3, nmnat2, 125256686, nmnat1.
- NAD+ => NADP+. ATP + NAD+ <=> ADP + NADP+ (R00104, EC 2.7.1.23). Catalysed by NAD+ kinase: nadkb (125251217), nadk2 (125253495), nadka (125280500).
- NAD+ => Nicotinamide. NAD+ + Histone N6-acetyl-L-lysine + H2O <=> Nicotinamide + Histone-L-lysine + O-Acetyl-ADP-ribose + H+ (R10633, EC 2.3.1.286). Catalysed by NAD-dependent protein deacetylase sirtuin 1: sirt1 (125276486); NAD-dependent protein deacetylase sirtuin 2: sirt2 (125248472); NAD-dependent protein deacetylase sirtuin 3: si:dkey-103i16.6 (125253836), sirt3 (125265819); NAD-dependent protein deacetylase/lipoamidase sirtuin 4: sirt4 (125273798); NAD-dependent protein deacetylase sirtuin 5: 125251267, sirt5 (125279127); NAD-dependent protein deacetylase sirtuin 6: sirt6 (125250644); NAD-dependent protein deacetylase sirtuin 7: sirt7 (125258944).
- NAD+ => Nicotinamide. NAD+ + Protein N6-acetyl-L-lysine + H2O <=> Nicotinamide + Protein lysine + O-Acetyl-ADP-ribose + H+ (R10634, EC 2.3.1.286). Catalysed by NAD-dependent protein deacetylase sirtuin 1: sirt1; NAD-dependent protein deacetylase sirtuin 2: sirt2; NAD-dependent protein deacetylase sirtuin 3: si:dkey-103i16.6, sirt3; NAD-dependent protein deacetylase/lipoamidase sirtuin 4: sirt4; NAD-dependent protein deacetylase sirtuin 5: 125251267, sirt5; NAD-dependent protein deacetylase sirtuin 6: sirt6; NAD-dependent protein deacetylase sirtuin 7: sirt7.
- NAD+ <=> NADP+. NADPH + NAD+ + H+ <=> NADP+ + NADH + H+ (R13176, EC 7.1.1.1). Catalysed by proton-translocating NAD(P)+ transhydrogenase: nnt (125252345), 125253813.
- Nicotinamide D-ribonucleotide <=> Nicotinamide. Nicotinamide D-ribonucleotide + Diphosphate <=> Nicotinamide + 5-Phospho-alpha-D-ribose 1-diphosphate (R01271, EC 2.4.2.12). Catalysed by nicotinamide phosphoribosyltransferase: nampt1 (125245168), nampt2 (125256331).
- Nicotinamide D-ribonucleotide => Nicotinamide-beta-riboside. Nicotinamide D-ribonucleotide + H2O <=> Nicotinamide-beta-riboside + Orthophosphate (R02323, EC 3.1.3.5). Catalysed by 5'-nucleotidase: 125247727, 125255788, 125256846, nt5c1ab, nt5c2b, nt5c1aa, nt5c2a, 125277088, nt5c1bb; 5'-nucleotidase: nt5e, 125277735.
- Nicotinamide-beta-riboside <=> Nicotinamide. Nicotinamide-beta-riboside + Orthophosphate <=> Nicotinamide + alpha-D-Ribose 1-phosphate (R02294, EC 2.4.2.1). Catalysed by purine-nucleoside phosphorylase: pnp4b, pnp5b, pnp6, pnp4a, pnp5a.
- Nicotinamide-beta-riboside => Nicotinamide D-ribonucleotide. ATP + Nicotinamide-beta-riboside <=> ADP + Nicotinamide D-ribonucleotide (R02324, EC 2.7.1.22). Catalysed by nicotinamide/nicotinate riboside kinase: nmrk2, mibp2, mibp, 125268346, 125271058.
